Urea degradation in Onishia taeanensis

Class: Nitrogen metabolism. Proteins placed by automatic annotation (unreviewed entries).

Sub-pathway: CO(2) and NH(3) from urea (urease route)
Step 1 of 1: urease (EC 3.5.1.5). Genes: ureA (SAMN05216571_11655, A0A1G7USN0), ureC (SAMN05216571_11657, A0A1G7USZ9), ureB (SAMN05216571_11656, A0A1G7UTM6)
  urea + 2 H2O + H(+) = hydrogencarbonate + 2 NH4(+) [RHEA:20557]
